Selenocysteinyl-tRNA(Sec) biosynthesis in Erpornis zantholeuca

Class: Aminoacyl-tRNA biosynthesis. Proteins placed by automatic annotation (unreviewed entries).

Sub-pathway: selenocysteinyl-tRNA(Sec) from L-seryl-tRNA(Sec) (archaeal/eukaryal route)
Step 2 of 2: O-phospho-L-seryl-tRNA(Sec):L-selenocysteinyl-tRNA synthase (EC 2.9.1.2). Genes: Sepsecs (ERPZAN_R11159, A0A7L2XGX4)
  O-phospho-L-seryl-tRNA(Sec) + selenophosphate + H2O = L-selenocysteinyl-tRNA(Sec) + 2 phosphate [RHEA:25041]
